Butanoate metabolism in Spiroplasma sabaudiense Ar 1343
Subsystem of EMBL GEMs Spiroplasma sabaudiense Ar 1343, a genome-scale metabolic model of Spiroplasma sabaudiense Ar 1343. It holds 3 reactions and 1 gene.
The model file names no subsystems; reactions are grouped by the subsystem or pathway that their identifiers have in BiGG, VMH, KEGG or MetaCyc, so a group may be only a fragment of its pathway.

reaction | equation | compartment | EC | gene rule | PMID
BUTKr: Butyrate kinase | ATP + Butyrate (n-C4:0) -> ADP + Butanoyl phosphate | cytosol | 2.7.2.7 | - | -
PBUTT: Phosphate butyryltransferase | Butanoyl-CoA + Phosphate <-> CoA + Butanoyl phosphate | cytosol | 2.3.1.19 | WP_025251252.1 | -
HCO3E: HCO3 equilibration reaction | CO2 + H2O <-> H+ + Bicarbonate | cytosol | 4.2.1.1 | none (spontaneous) | -